Organism: Musa acuminata
Source: MapMan bin assignment (PLAZA 5.0)

Genes assigned to this bin (19):
Ma01_g03030, Ma01_g03060, Ma03_g18190, Ma04_g05020, Ma04_g05220, Ma06_g16250, Ma06_g19340, Ma06_g24060, Ma07_g18870, Ma08_g19160, Ma09_g02300, Ma09_g20720, Ma09_g21280, Ma10_g08680, Ma10_g16320, Ma11_g03440, Ma11_g06360, Ma11_g09730, Ma11_g20140

MapMan bin: RNA biosynthesis > transcriptional regulation > C2C2 transcription factor superfamily > transcription factor (BBX-DBB)
Identifier: 15.5.1.1
Parent bin: RNA biosynthesis > transcriptional regulation > C2C2 transcription factor superfamily
